DNA replication in Thioploca ingrica

Class: Genetic information processing. Proteins placed by automatic annotation (unreviewed entries).

Member: ribonucleoside-diphosphate reductase (EC 1.17.4.1). Genes: THII_0216 (A0A090AAJ9), THII_0215 (A0A090AGZ0)
  a 2'-deoxyribonucleoside 5'-diphosphate + [thioredoxin]-disulfide + H2O = a ribonucleoside 5'-diphosphate + [thioredoxin]-dithiol [RHEA:23252]
